A KEGG organism pathway
Organism: Acromyrmex echinatior (Panamanian leafcutter ant) (Eukaryotes > Animals > Insects > Hymenoptera)
Genes are placed on KEGG's reference pathway by orthology. The organism may not use every step.

Genes
Sptr (105154463): LOW QUALITY PROTEIN: sepiapterin reductase [K00072; EC 1.1.1.153]
Dhpr (105151298): dihydropteridine reductase [K00357; EC 1.5.1.34]
ple (105145056): tyrosine 3-monooxygenase isoform X1 [K00501; EC 1.14.16.2]
Pi3K92E (105149725): phosphatidylinositol 4,5-bisphosphate 3-kinase catalytic subunit delta isoform [K00922; EC 2.7.1.153]
105144126: lipase 3-like [K01052; EC 3.1.1.13]
105144919: lipase 3-like [K01052; EC 3.1.1.13]
105146466: lipase 3-like [K01052; EC 3.1.1.13]
105146736: lipase 3-like [K01052; EC 3.1.1.13]
105150665: lipase 3-like [K01052; EC 3.1.1.13]
105151562: lipase 3-like [K01052; EC 3.1.1.13]
105151569: lipase 1-like [K01052; EC 3.1.1.13]
105152103: lipase 1-like [K01052; EC 3.1.1.13]
105154158: lipase 1-like [K01052; EC 3.1.1.13]
105154159: lipase 1-like [K01052; EC 3.1.1.13]
105154190: lipase 3-like [K01052; EC 3.1.1.13]
105154410: lipase 3-like [K01052; EC 3.1.1.13]
105151284: neuroendocrine convertase 1-like [K01359; EC 3.4.21.93]
105145258: GTP cyclohydrolase 1 [K01495; EC 3.5.4.16]
105152317: aromatic-L-amino-acid decarboxylase-like [K01593; EC 4.1.1.28, 4.1.1.105]
Ddc (105152328): aromatic-L-amino-acid decarboxylase-like [K01593; EC 4.1.1.28, 4.1.1.105]
purple (105152816): 6-pyruvoyl tetrahydrobiopterin synthase [K01737; EC 4.2.3.12, 4.1.2.50]
Pi3K21B (105151922): uncharacterized protein LOC105151922 [K02649]
105152459: glycogen synthase kinase-3 beta-like isoform X1 [K03083; EC 2.7.11.26]
105149156: heat shock 70 kDa protein cognate 4 [K03283]
Hsc70-4 (105149627): heat shock 70 kDa protein cognate 4 [K03283]
Hsp90 (105149585): heat shock protein 83 [K04079]
Dop2R (105143135): dopamine D2-like receptor isoform X1 [K04145]
105146519: tachykinin-like peptides receptor 99D isoform X1 [K04224]
105155104: tachykinin-like peptides receptor 86C [K04224]
105153995: gonadotropin-releasing hormone II receptor-like [K04280]
Crzr (105154828): gonadotropin-releasing hormone receptor [K04280]
105149163: thyrotropin-releasing hormone receptor-like isoform X1 [K04282]
ETHR (105147898): growth hormone secretagogue receptor type 1 isoform X1 [K04284]
Ggamma1 (105142959): guanine nucleotide-binding protein subunit gamma-1 [K04347]
Dsor1 (105151971): dual specificity mitogen-activated protein kinase kinase dSOR1 [K04368; EC 2.7.12.2]
rl (105149454): mitogen-activated protein kinase 1 [K04371; EC 2.7.11.24]
crc (105150924): activating transcription factor of chaperone isoform X1 [K04374]
hop (105153063): tyrosine-protein kinase hopscotch isoform X1 [K04447; EC 2.7.10.2]
Jra (105155106): transcription factor AP-1 [K04448]
Akt (105147255): RAC serine/threonine-protein kinase [K04456; EC 2.7.11.1]
105146566: histone acetyltransferase p300 [K04498; EC 2.3.1.48]
Med (105151202): mothers against decapentaplegic homolog 4 [K04501]
105147953: uncharacterized protein LOC105147953 [K04525]
Galphao (105144590): guanine nucleotide-binding protein G(o) subunit alpha [K04534]
Gbeta13F (105151523): guanine nucleotide-binding protein G(I)/G(S)/G(T) subunit beta-1 [K04536]
Gbeta5 (105147956): guanine nucleotide-binding protein subunit beta-5 [K04539]
Ggamma30A (105150327): guanine nucleotide-binding protein subunit gamma-e [K04547]
Dh44-R1 (105153091): diuretic hormone receptor-like [K04578]
Galphai (105148007): guanine nucleotide-binding protein G(i) subunit alpha [K04630]
Galphas (105148870): guanine nucleotide-binding protein G(s) subunit alpha [K04632]
Galphaq (105153690): G protein alpha q subunit isoform X1 [K04634]
sax (105144103): activin receptor type-1 [K04675; EC 2.7.11.30]
Ca-alpha1D (105144165): muscle calcium channel subunit alpha-1 isoform X1 [K04851]
Ca-alpha1T (105150423): voltage-dependent T-type calcium channel subunit alpha-1G isoform X1 [K04854]
slo (105150427): calcium-activated potassium channel slowpoke isoform X1 [K04936]
Trpgamma (105146953): LOW QUALITY PROTEIN: transient receptor potential-gamma protein-like [K04967]
trp (105147352): transient receptor potential protein [K04967]
105145386: gamma-aminobutyric acid receptor alpha-like [K05175]
Lcch3 (105145387): gamma-aminobutyric acid receptor subunit beta-like [K05181]
Rdl (105149353): LOW QUALITY PROTEIN: gamma-aminobutyric acid receptor subunit beta [K05181]
GluRIB (105149355): glutamate receptor 1 isoform X1 [K05199]
Nmdar1 (105145837): glutamate [NMDA] receptor subunit 1 [K05208]
Nmdar2 (105143243): LOW QUALITY PROTEIN: glutamate receptor ionotropic, NMDA 2B [K05210]
105148285: uncharacterized protein LOC105148285 [K05213]
105152626: neurophysin 1-like [K05242]
105154102: insulin-like growth factor II isoform X1 [K05459]
105143133: 1-phosphatidylinositol 4,5-bisphosphate phosphodiesterase-like isoform X1 [K05858; EC 3.1.4.11]
105153332: 1-phosphatidylinositol 4,5-bisphosphate phosphodiesterase isoform X1 [K05858; EC 3.1.4.11]
Plc21C (105153367): 1-phosphatidylinositol 4,5-bisphosphate phosphodiesterase classes I and II isoform X1 [K05858; EC 3.1.4.11]
CrebB (105145195): cyclic AMP-responsive element-binding protein 1 isoform X1 [K05870]
105143906: histone deacetylase Rpd3-like [K06067; EC 3.5.1.98]
HDAC1 (105150076): histone deacetylase Rpd3 isoform X1 [K06067; EC 3.5.1.98]
Hsl (105143573): hormone-sensitive lipase [K07188; EC 3.1.1.79]
105151412: LOW QUALITY PROTEIN: sterol regulatory element-binding protein 2 [K07197]
Tor (105152845): LOW QUALITY PROTEIN: serine/threonine-protein kinase mTOR [K07203; EC 2.7.11.1]
105144693: tubulin beta-1 chain [K07375]
105144694: tubulin beta chain-like [K07375]
105144695: tubulin beta chain-like [K07375]
105146104: tubulin beta chain [K07375]
Adcy2 (105143483): adenylate cyclase type 2 [K08042; EC 4.6.1.1]
Ac3 (105143828): LOW QUALITY PROTEIN: adenylate cyclase type 3 [K08043; EC 4.6.1.1]
105154476: adenylate cyclase type 6 [K08045; EC 4.6.1.1]
Adcy8 (105145442): adenylate cyclase type 8 [K08048; EC 4.6.1.1]
Ac13E (105150701): adenylate cyclase type 9 isoform X1 [K08049; EC 4.6.1.1]
kar (105144628): monocarboxylate transporter 10 isoform X1 [K08187]
Hr38 (105151302): nuclear receptor subfamily 4 group A member 2 isoform X1 [K08558]
105149304: cyclic AMP response element-binding protein A-like [K09048]
CrebA (105154109): cyclic AMP response element-binding protein A isoform X1 [K09048]
105153815: GATA-binding factor A-like isoform X1 [K09183]
105146786: 1-phosphatidylinositol 3-phosphate 5-kinase-like [K09203]
105149990: homeobox protein Nkx-2.4-like [K09342]
Lim3 (105152318): LIM/homeobox protein Lhx3 [K09374]
105151752: fork head domain transcription factor slp1-like isoform X1 [K09405]
CycD (105149790): G1/S-specific cyclin-D2 [K10151]
Stat92E (105148183): signal transducer and activator of transcription 5B [K11224]
105154207: nuclear receptor coactivator 2 [K11255]
105146179: estradiol 17-beta-dehydrogenase 8 isoform X1 [K13370; EC 1.1.1.62, 1.1.1.239]
Duox (105143353): dual oxidase [K13411; EC 1.6.3.1, 1.11.1.-]
put (105148198): activin receptor type-2A [K13596; EC 2.7.11.30]
105143111: protein croquemort-like isoform X1 [K13885]
dsb (105145611): scavenger receptor class B member 1 [K13885]
105145973: scavenger receptor class B member 1-like [K13885]
105145998: scavenger receptor class B member 1-like [K13885]
emp (105145999): scavenger receptor class B member 1 [K13885]
105146538: protein croquemort-like [K13885]
105150172: sensory neuron membrane protein 1-like isoform X1 [K13885]
105150173: sensory neuron membrane protein 1-like [K13885]
105151762: scavenger receptor class B member 1 isoform X1 [K13885]
MED1 (105150719): mediator of RNA polymerase II transcription subunit 1 [K15144]
MED14 (105146686): mediator of RNA polymerase II transcription subunit 14 isoform X1 [K15156]
105146271: flocculation protein FLO11-like [K16172]
chico (105151362): insulin receptor substrate 1 [K16172]
bmm (105144242): patatin-like phospholipase domain-containing protein 3 isoform X1 [K16816; EC 3.1.1.3]
Gp150 (105145090): insulin-like growth factor-binding protein complex acid labile subunit isoform X1 [K17256]
105146337: toll-like receptor 4 isoform X1 [K17256]
105153810: uncharacterized protein LOC105153810 isoform X1 [K17894]
105154418: GATA-binding factor C-like isoform X1 [K17894]
105151651: transcription factor SOX-9-like isoform X1 [K18435]
Actbeta (105143848): inhibin beta chain [K22687]
Smox (105152835): mothers against decapentaplegic homolog 3 isoform X1 [K23605]

Name of this pathway: map04900 - Acromyrmex echinatior (Panamanian leafcutter ant)
KEGG pathway aec04900
